Auxin transport

Organism: Triticum spelta subsp. spelta
Source: Plant Reactome R-TSP-8868860; GO: auxin transport (GO:0060918)

Inferred computationally, by protein orthology, from the curated rice pathway; names of forms and residue numbers follow that pathway's proteins.

Part of: Hormone signaling, transport, and metabolism
Child pathways:
- Polar auxin transport
- Intracellular auxin transport

Genes (sub-pathways included) (42): TraesTSP1A01G454200, TraesTSP1B01G477200, TraesTSP1D01G463000, TraesTSP3A01G008300, TraesTSP3A01G268400, TraesTSP3A01G363300, TraesTSP3A01G568900, TraesTSP3B01G010800, TraesTSP3B01G010900, TraesTSP3B01G303900, TraesTSP3B01G405300, TraesTSP3B01G646700, TraesTSP3D01G009800, TraesTSP3D01G271900, TraesTSP3D01G363700, TraesTSP3D01G580000, TraesTSP4A01G195700, TraesTSP4B01G137100, TraesTSP4D01G131500, TraesTSP5A01G280700, TraesTSP5A01G298100, TraesTSP5A01G372500, TraesTSP5B01G292300, TraesTSP5B01G309700, TraesTSP5B01G309800, TraesTSP5B01G388400, TraesTSP5D01G296500, TraesTSP5D01G314600, TraesTSP5D01G391700, TraesTSP5D01G391800, TraesTSP6A01G221000, TraesTSP6B01G290100, TraesTSP6D01G237500, TraesTSP6D01G237600, TraesTSP7A01G280900, TraesTSP7A01G304600, TraesTSP7A01G532400, TraesTSP7B01G176300, TraesTSP7B01G428300, TraesTSP7D01G287300, TraesTSP7D01G308600, TraesTSP7D01G525900